Wnt signaling pathway - Delphinus delphis (saddleback dolphin)
KEGG pathway ddp04310
Organism: Delphinus delphis (saddleback dolphin) (Eukaryotes > Animals > Mammals > Artiodactyla)
The steps and any description are KEGG's general ones. This genome's genes are matched to them by orthology.
Class: Environmental Information Processing > Signal transduction

Wnt proteins are secreted morphogens that are required for basic developmental processes, such as cell-fate specification, progenitor-cell proliferation and the control of asymmetric cell division, in many different species and organs. There are at least three different Wnt pathways: the canonical pathway, the planar cell polarity (PCP) pathway and the Wnt/Ca2+ pathway. In the canonical Wnt pathway, the major effect of Wnt ligand binding to its receptor is the stabilization of cytoplasmic beta-catenin through inhibition of the bea-catenin degradation complex. Beta-catenin is then free to enter the nucleus and activate Wnt-regulated genes through its interaction with TCF (T-cell factor) family transcription factors and concomitant recruitment of coactivators. Planar cell polarity (PCP) signaling leads to the activation of the small GTPases RHOA (RAS homologue gene-family member A) and RAC1, which activate the stress kinase JNK (Jun N-terminal kinase) and ROCK (RHO-associated coiled-coil-containing protein kinase 1) and leads to remodelling of the cytoskeleton and changes in cell adhesion and motility. WNT-Ca2+ signalling is mediated through G proteins and phospholipases and leads to transient increases in cytoplasmic free calcium that subsequently activate the kinase PKC (protein kinase C) and CAMKII (calcium calmodulin mediated kinase II) and the phosphatase calcineurin.

## Interactions and regulation (reference wiring, genes placed by orthology)
  RSPO1 group (RSPO1, RSPO2, RSPO3, RSPO4) is linked to LGR4/LGR5/LGR6 (relation type not given).
  RSPO1 group inhibits RNF43 and ZNRF3.
  ZNRF3 inhibits FZD2 group (FZD2, FZD3, FZD4, FZD8, FZD5, FZD6, FZD7, FZD1, FZD10, FZD9).
  FZD2 group acts indirectly on DVL2/DVL3/DVL1.
  DVL2/DVL3/DVL1 inhibits GSK3B.
  DVL2/DVL3/DVL1 binds CSNK2A2 group (CSNK2A2, CSNK2A1, CSNK2B, 132438743 [CSNK2A]).
  GSK3B binds FRAT2.
  GSK3B inhibits CTNNB1 by phosphorylation.
  FRAT2 binds DVL2/DVL3/DVL1.
  CTNNB1 activates TCF7/TCF7L2/LEF1.
  TCF7/TCF7L2/LEF1 induces expression of MYC, JUN, FOSL1, CCND1/CCND2/CCND3, PPARD and MMP7.
  RNF43 inhibits FZD2 group.
  PORCN activates WNT2 group (WNT2, WNT2B, WNT4, WNT5A, WNT5B, WNT6, WNT7A, WNT7B, WNT9B, WNT9A, WNT10A, WNT10B, WNT11, WNT16, WNT1).
  WNT2 group activates FZD2 group and LRP5/LRP6.
  LRP5/LRP6 binds FZD2 group.
  NOTUM inhibits WNT2 group.
  SFRP1 group (SFRP1, SFRP2, FRZB, SFRP4) inhibits WNT2 group and FZD2 group.
  PRKACA/PRKACB binds PSEN1.
  PRKACA/PRKACB inhibits GSK3B.
  PRKACA/PRKACB phosphorylates CTNNB1.
  PSEN1 activates CTNNB1.
  CSNK1A1 binds AXIN1/AXIN2 and CTNNB1.
  AXIN1/AXIN2 binds CSNK1E, DVL2/DVL3/DVL1, GSK3B, APC2/APC and CTNNB1.
  APC2/APC binds CTNNB1 and DVL2/DVL3/DVL1.
  LZTS2 inhibits CTNNB1.
  MAP3K7 phosphorylates NLK.
  NLK inhibits TCF7/TCF7L2/LEF1 by phosphorylation.
  CHD8 inhibits CTNNB1.
  RUVBL1 binds TCF7/TCF7L2/LEF1 and CTNNB1.
  SMAD4 activates TCF7/TCF7L2/LEF1.
  EP300/CREBBP binds TCF7/TCF7L2/LEF1.
  WIF1 inhibits WNT2 group.
  DKK4/DKK2/DKK1 inhibits LRP5/LRP6.
  SOST inhibits LRP5/LRP6.
  BAMBI activates LRP5/LRP6 and FZD2 group by binding.
  BAMBI activates DVL2/DVL3/DVL1.
  APCDD1/APCDD1L inhibits WNT2 group and LRP5/LRP6.
  NKD1/NKD2 activates DVL2/DVL3/DVL1.
  NKD1/NKD2 inhibits DVL2/DVL3/DVL1.
  DVL2/DVL3/DVL1 acts indirectly on RAC1/RAC2/RAC3.
  DVL2/DVL3/DVL1 binds VANGL2/VANGL1 and PRICKLE3 group (PRICKLE3, PRICKLE2, PRICKLE4, PRICKLE1).
  PRICKLE3 group binds VANGL2/VANGL1.
  RAC1/RAC2/RAC3 activates MAPK9/MAPK8.
  SENP2 inhibits DVL2/DVL3/DVL1.
  APC2/APC binds SKP1.
  SKP1 binds TBL1X/TBL1XR1.
  TBL1X/TBL1XR1 binds APC2/APC.
  TBL1X/TBL1XR1 ubiquitinates CTNNB1.
  CACYBP binds SKP1.
  FBXW11/BTRC ubiquitinates CTNNB1.
  FBXW11/BTRC binds SKP1.
  SKP1 binds CUL1.
  CUL1 binds RBX1.
  CTNNBIP1 inhibits CTNNB1.
  MCC inhibits CCAR2.
  CCAR2 inhibits SIRT1.
  SIRT1 inhibits CTNNB1.
  SOX17 inhibits TCF7/TCF7L2/LEF1.
  CTBP1/CTBP2 inhibits TCF7/TCF7L2/LEF1.
  TLE7 group (TLE7, TLE3, TLE6, TLE2, TLE4, 132427276 [GRO]) inhibits TCF7/TCF7L2/LEF1.
  CTNND2 inhibits TCF7/TCF7L2/LEF1.
  RHOA acts indirectly on MAPK9/MAPK8.
  RHOA dissociates from DAAM1/DAAM2.
  RHOA activates ROCK2.
  DAAM1/DAAM2 binds DVL2/DVL3/DVL1.
  WNT11 activates FZD2 group.
  FZD2 group binds GPC4, ROR1/ROR2 and RYK.
  INVS binds DVL2/DVL3/DVL1.
  WNT5A/WNT5B activates FZD2 group.
  FZD2 group acts indirectly on PLCB2 group (PLCB2, PLCB3, PLCB1, PLCB4).
  PLCB2 group is linked to CAMK2A group (CAMK2A, CAMK2D, CAMK2B, CAMK2G), PPP3CA group (PPP3CA, PPP3CC, PPP3CB, PPP3R2, PPP3R1) and PRKCA/PRKCB/PRKCG via Calcium cation.
  PPP3CA group dephosphorylates NFATC1 group (NFATC1, NFATC2, NFATC3, NFATC4).

## Genes
  PORCN (132418675): (RefSeq) protein-serine O-palmitoleoyltransferase porcupine isoform X1 [K00181; EC 2.3.1.250]
  WNT2 (132430712): wingless-type MMTV integration site family, member 2 [K00182]
  WNT2B (132435237): wingless-type MMTV integration site family, member 2 [K00182]
  WNT4 (132414199): wingless-type MMTV integration site family, member 4 [K00408]
  WNT5A (132432392): wingless-type MMTV integration site family, member 5 [K00444]
  WNT5B (132434370): wingless-type MMTV integration site family, member 5 [K00444]
  WNT6 (132428005): wingless-type MMTV integration site family, member 6 [K00445]
  WNT7A (132431750): wingless-type MMTV integration site family, member 7 [K00572]
  WNT7B (132433376): wingless-type MMTV integration site family, member 7 [K00572]
  WNT9B (132414948): wingless-type MMTV integration site family, member 9 [K01064]
  WNT9A (132421905): wingless-type MMTV integration site family, member 9 [K01064]
  WNT10A (132428004): wingless-type MMTV integration site family, member 10 [K01357]
  WNT10B (132434516): wingless-type MMTV integration site family, member 10 [K01357]
  WNT11 (132429058): wingless-type MMTV integration site family, member 11 [K01384]
  MMP7 (132429575): (RefSeq) matrilysin isoform X1 [K01397; EC 3.4.24.23]
  WNT16 (132430720): wingless-type MMTV integration site family, member 16 [K01558]
  WIF1 (132434606): WNT inhibitory factor 1 [K01691]
  APC2 (132422560): (RefSeq) adenomatous polyposis coli protein 2 isoform X1 [K02085]
  APC (132423367): (RefSeq) adenomatous polyposis coli protein isoform X1 [K02085]
  CTNNB1 (132432205): catenin beta 1 [K02105]
  AXIN1 (132437851): axin 1 [K02157]
  DKK4 (132417715): dickkopf 1/2/4 [K02165]
  DKK2 (132425549): dickkopf 1/2/4 [K02165]
  DKK1 (132439367): dickkopf 1/2/4 [K02165]
  SFRP1 (132417471): secreted frizzled-related protein 1 [K02166]
  SFRP2 (132425337): secreted frizzled-related protein 2 [K02176]
  SFRP4 (132430598): secreted frizzled-related protein 4 [K02185]
  FZD2 (132415337): frizzled 2 [K02235]
  FZD3 (132427581): frizzled 3 [K02329]
  DVL2 (132414420): segment polarity protein dishevelled [K02353]
  DVL3 (132424883): segment polarity protein dishevelled [K02353]
  DVL1 (132426075): segment polarity protein dishevelled [K02353]
  FZD4 (132429617): frizzled 4 [K02354]
  FZD8 (132421088): frizzled 5/8 [K02375]
  FZD5 (132428405): frizzled 5/8 [K02375]
  FZD6 (132413199): frizzled 6 [K02376]
  FZD7 (132428434): frizzled 1/7 [K02432]
  FZD1 (132431052): frizzled 1/7 [K02432]
  TCF7 (132423285): transcription factor 7 [K02620]
  PRKCA (132414178): (RefSeq) protein kinase C alpha type [K02677; EC 2.7.11.13]
  FZD10 (132436440): frizzled 9/10 [K02842]
  FZD9 (132438855): frizzled 9/10 [K02842]
  LRP5 (132430143): low density lipoprotein receptor-related protein 5/6 [K03068]
  LRP6 (132433503): low density lipoprotein receptor-related protein 5/6 [K03068]
  GSK3B (132424716): (RefSeq) glycogen synthase kinase-3 beta isoform X1 [K03083; EC 2.7.11.26]
  SKP1 (132423284): (RefSeq) S-phase kinase-associated protein 1 [K03094]
  FRAT2 (132439752): frequently rearranged in advanced T-cell lymphomas 2 [K03096]
  CSNK2A2 (132416703): (RefSeq) casein kinase II subunit alpha' [K03097; EC 2.7.11.1]
  CSNK2A1 (132437737): (RefSeq) LOW QUALITY PROTEIN: casein kinase II subunit alpha [K03097; EC 2.7.11.1]
  132438743: casein kinase II subunit alpha [K03097; EC 2.7.11.1]
  CSNK2B (132431771): (RefSeq) casein kinase II subunit beta isoform X1 [K03115]
  WNT1 (132434517): wingless-type MMTV integration site family, member 1 [K03209]
  NKD1 (132417265): naked cuticle [K03213]
  NKD2 (132423700): naked cuticle [K03213]
  SENP2 (132424857): (RefSeq) sentrin-specific protease 2 isoform X1 [K03345; EC 3.4.22.68]
  CUL1 (132431270): cullin 1 [K03347]
  FBXW11 (132423067): (RefSeq) F-box\/WD repeat-containing protein 11 isoform X1 [K03362]
  BTRC (132439686): (RefSeq) F-box\/WD repeat-containing protein 1A isoform X1 [K03362]
  RBX1 (132434105): (RefSeq) E3 ubiquitin-protein ligase RBX1 isoform X1 [K03868; EC 2.3.2.32]
  LGR5 (132433891): leucine-rich repeat-containing G protein-coupled receptor 5 [K04308]
  LGR4 (132429836): leucine-rich repeat-containing G protein-coupled receptor 4 [K04309]
  PRKACA (132422814): (RefSeq) cAMP-dependent protein kinase catalytic subunit alpha [K04345; EC 2.7.11.11]
  PRKACB (132433502): (RefSeq) cAMP-dependent protein kinase catalytic subunit beta isoform X1 [K04345; EC 2.7.11.11]
  PPP3CA (132425767): (RefSeq) protein phosphatase 3 catalytic subunit alpha isoform X1 [K04348; EC 3.1.3.16]
  PPP3CC (132427543): (RefSeq) serine/threonine-protein phosphatase 2B catalytic subunit gamma isoform isoform X1 [K04348; EC 3.1.3.16]
  PPP3CB (132439924): (RefSeq) serine/threonine-protein phosphatase 2B catalytic subunit beta isoform isoform X1 [K04348; EC 3.1.3.16]
  MYC (132413270): Myc proto-oncogene protein [K04377]
  AXIN2 (132414108): (RefSeq) axin-2 [K04385]
  RAC1 (132438343): Ras-related C3 botulinum toxin substrate 1 [K04392]
  MAP3K7 (132437051): (RefSeq) mitogen-activated protein kinase kinase kinase 7 isoform X1 [K04427; EC 2.7.11.25]
  MAPK9 (132423002): (RefSeq) mitogen-activated protein kinase 9 isoform X1 [K04440; EC 2.7.11.24]
  MAPK8 (132439873): (RefSeq) mitogen-activated protein kinase 8 isoform X1 [K04440; EC 2.7.11.24]
  NFATC1 (132436360): nuclear factor of activated T-cells, cytoplasmic 1 [K04446]
  JUN (132432422): transcription factor AP-1 [K04448]
  TP53 (132415287): (RefSeq) cellular tumor antigen p53 [K04451]
  NLK (132414555): (RefSeq) serine/threonine-protein kinase NLK [K04468; EC 2.7.11.24]
  TCF7L2 (132439596): transcription factor 7-like 2 [K04491]
  LEF1 (132425554): lymphoid enhancer-binding factor 1 [K04492]
  CTNNBIP1 (132437269): beta-catenin-interacting protein 1 (inhibitor of beta-catenin and Tcf-4) [K04493]
  CHD8 (132420447): (RefSeq) chromodomain-helicase-DNA-binding protein 8 isoform X1 [K04494; EC 5.6.2.-]
  SOX17 (132440170): transcription factor SOX17 (SOX group F) [K04495]
  CTBP1 (132426221): (RefSeq) C-terminal-binding protein 1 isoform X1 [K04496; EC 1.1.1.428]
  CTBP2 (132439536): (RefSeq) C-terminal-binding protein 2 isoform X1 [K04496; EC 1.1.1.428]
  TLE7 (132415885): groucho [K04497]
  TLE3 (132420864): groucho [K04497]
  TLE6 (132421649): groucho [K04497]
  TLE2 (132422615): groucho [K04497]
  132427276: groucho [K04497]
  TLE4 (132427277): groucho [K04497]
  EP300 (132434106): (RefSeq) histone acetyltransferase p300 [K04498; EC 2.3.1.48]
  CREBBP (132437967): (RefSeq) CREB-binding protein isoform X1 [K04498; EC 2.3.1.48]
  RUVBL1 (132432567): (RefSeq) ruvB-like 1 [K04499; EC 5.6.2.4]
  SMAD4 (132436288): mothers against decapentaplegic homolog 4 [K04501]
  FOSL1 (132430090): fos-like antigen 1 [K04502]
  CCND1 (132430150): G1/S-specific cyclin-D1 [K04503]
  PPARD (132432062): peroxisome proliferator-activated receptor delta [K04504]
  PSEN1 (132420148): presenilin 1 [K04505; EC 3.4.23.-]
  CACYBP (132439732): calcyclin binding protein [K04507]
  TBL1X (132418415): (RefSeq) F-box-like\/WD repeat-containing protein TBL1X isoform X1 [K04508]
  TBL1XR1 (132424919): (RefSeq) F-box-like\/WD repeat-containing protein TBL1XR1 [K04508]
  VANGL2 (132423256): vang-like [K04510]
  VANGL1 (132435614): vang-like [K04510]
  PRICKLE3 (132417853): prickle [K04511]
  PRICKLE2 (132431725): prickle [K04511]
  PRICKLE4 (132432012): prickle [K04511]
  PRICKLE1 (132433608): prickle [K04511]
  DAAM1 (132420236): dishevelled associated activator of morphogenesis [K04512]
  DAAM2 (132432021): dishevelled associated activator of morphogenesis [K04512]
  RHOA (132432289): Ras homolog gene family, member A [K04513]
  CAMK2A (132423150): (RefSeq) calcium/calmodulin-dependent protein kinase type II subunit alpha [K04515; EC 2.7.11.17]
  CAMK2D (132426126): (RefSeq) calcium/calmodulin-dependent protein kinase type II subunit delta isoform X1 [K04515; EC 2.7.11.17]
  CAMK2B (132430883): (RefSeq) calcium/calmodulin-dependent protein kinase type II subunit beta isoform X1 [K04515; EC 2.7.11.17]
  CAMK2G (132439917): (RefSeq) calcium/calmodulin-dependent protein kinase type II subunit gamma isoform X1 [K04515; EC 2.7.11.17]
  CELSR1 (132434157): cadherin EGF LAG seven-pass G-type receptor 1 [K04600]
  CELSR2 (132434903): cadherin EGF LAG seven-pass G-type receptor 2 [K04601]
  CELSR3 (132432267): cadherin EGF LAG seven-pass G-type receptor 3 [K04602]
  ROR1 (132420861): (RefSeq) inactive tyrosine-protein kinase transmembrane receptor ROR1 [K05122; EC 2.7.10.1]
  ROR2 (132426754): (RefSeq) tyrosine-protein kinase transmembrane receptor ROR2 [K05123; EC 2.7.10.1]
  RYK (132425005): (RefSeq) tyrosine-protein kinase RYK isoform X1 [K05128; EC 2.7.10.1]
  PLCB2 (132420504): (RefSeq) 1-phosphatidylinositol 4,5-bisphosphate phosphodiesterase beta-2 isoform X2 [K05858; EC 3.1.4.11]
  PLCB3 (132430028): (RefSeq) 1-phosphatidylinositol 4,5-bisphosphate phosphodiesterase beta-3 isoform X1 [K05858; EC 3.1.4.11]
  PLCB1 (132437790): (RefSeq) 1-phosphatidylinositol 4,5-bisphosphate phosphodiesterase beta-1 isoform X1 [K05858; EC 3.1.4.11]
  PLCB4 (132437791): (RefSeq) 1-phosphatidylinositol 4,5-bisphosphate phosphodiesterase beta-4 [K05858; EC 3.1.4.11]
  PPP3R2 (132426827): serine/threonine-protein phosphatase 2B regulatory subunit [K06268]
  PPP3R1 (132434843): serine/threonine-protein phosphatase 2B regulatory subunit [K06268]
  RAC2 (132434054): Ras-related C3 botulinum toxin substrate 2 [K07860]
  RAC3 (132414828): Ras-related C3 botulinum toxin substrate 3 [K07861]
  GPC4 (132418990): glypican 4 [K08110]
  LGR6 (132425093): leucine-rich repeat-containing G protein-coupled receptor 6 [K08399]
  CSNK1A1 (132423159): (RefSeq) casein kinase I isoform X1 [K08957; EC 2.7.11.1]
  CSNK1E (132434077): (RefSeq) casein kinase I isoform X1 [K08960; EC 2.7.11.1]
  CCND2 (132433424): G1/S-specific cyclin-D2 [K10151]
  CCND3 (132432008): G1/S-specific cyclin-D3 [K10152]
  BAMBI (132421144): BMP and activin membrane-bound inhibitor [K10162]
  SIRT1 (132439983): (RefSeq) NAD-dependent protein deacetylase sirtuin-1 isoform X1 [K11411; EC 2.3.1.286]
  RNF43 (132414210): (RefSeq) E3 ubiquitin-protein ligase RNF43 [K15694; EC 2.3.2.27]
  ZNRF3 (132435979): (RefSeq) E3 ubiquitin-protein ligase ZNRF3 [K16273; EC 2.3.2.27]
  SOST (132414685): sclerostin [K16834]
  NFATC2 (132438451): nuclear factor of activated T-cells, cytoplasmic 2 [K17332]
  NFATC3 (132415803): nuclear factor of activated T-cells, cytoplasmic 3 [K17333]
  NFATC4 (132420379): nuclear factor of activated T-cells, cytoplasmic 4 [K17334]
  ROCK2 (132435116): (RefSeq) rho-associated protein kinase 2 [K17388; EC 2.7.11.39]
  RSPO1 (132419977): R-spondin 1 [K19471]
  INVS (132427207): inversin [K19626]
  PRKCB (132438084): (RefSeq) protein kinase C beta type isoform X1 [K19662; EC 2.7.11.13]
  PRKCG (132416660): (RefSeq) protein kinase C gamma type [K19663; EC 2.7.11.13]
  NOTUM (132414043): (RefSeq) palmitoleoyl-protein carboxylesterase NOTUM isoform X1 [K19882; EC 3.1.1.98]
  ANKRD6 (132437057): (RefSeq) ankyrin repeat domain-containing protein 6 [K21435]
  CCN4 (132440387): CCN family member 4 [K22471]
  RSPO2 (132440279): R-spondin 2 [K23097]
  RSPO3 (132437276): R-spondin 3 [K23098]
  RSPO4 (132438589): R-spondin 4 [K23099]
  CBY1 (132433341): protein chibby 1 [K23402]
  CTNND2 (132423672): catenin delta-2 [K23491]
  SMAD3 (132420878): mothers against decapentaplegic homolog 3 [K23605]
  FRZB (132428088): secreted frizzled-related protein 3 [K25481]
  CCDC88C (132420048): protein Daple [K25811]
  APCDD1 (132436135): protein APCDD1 [K25812]
  APCDD1L (132438637): protein APCDD1 [K25812]
  CCAR2 (132427546): (RefSeq) cell cycle and apoptosis regulator protein 2 isoform X1 [K25816]
  LZTS2 (132439690): leucine zipper putative tumor suppressor 2 [K26471]
  MCC (132423371): colorectal mutant cancer protein [K26734]
